Path2Models BMID000000140253: Tryptophan metabolism
Organism: Rahnella sp. (strain Y9602)
5 reactions and 8 genes.
The model assigns no subsystems; reactions are grouped by the KEGG pathway of their KEGG reaction, so a group may be only a fragment of its pathway. Arrows are two-way because the pipeline did not curate directions.

1. (S)-3-Hydroxybutanoyl-CoA hydro-lyase, EC 4.2.1.-, 4.2.1.116, 4.2.1.17, 4.2.1.55
   H2O + crotonoyl-CoA(4-) <-> (S)-3-hydroxybutanoyl-CoA(4-)  (intracellular)
   Genes: Rahaq_1207 or Rahaq_4149

2. (S)-3-Hydroxybutanoyl-CoA:NAD+ oxidoreductase, EC 1.1.1.157, 1.1.1.211, 1.1.1.35
   H(+) + NADH(2-) + acetoacetyl-CoA(4-) <-> (S)-3-hydroxybutanoyl-CoA(4-) + NAD(+)  (intracellular)
   Genes: Rahaq_1207 or Rahaq_4149 or Rahaq_2362

3. 2-oxoadipate dehydrogenase complex, EC 1.2.1.52, 1.2.4.2, 1.8.1.4, 2.3.1.61
   CoA + 2-oxoadipate(2-) + NAD(+) <-> NADH(2-) + CO(2) + glutaryl-CoA(5-)  (intracellular)
   Genes: Rahaq_3149

4. 3-(indol-3-yl)pyruvate carboxy-lyase [(2-indol-3-yl)acetaldehyde-forming], EC 4.1.1.43, 4.1.1.74
   H(+) + 3-(indol-3-yl)pyruvate <-> CO(2) + indole-3-acetaldehyde  (intracellular)
   Genes: Rahaq_1125

5. R02670, EC 1.11.1.21, 1.11.1.6
   2 H(+) + 2 hydrogen peroxide + 2 superoxide + Cinnavalininate <-> 2 3-hydroxyanthranilate + 4 dioxygen  (intracellular)
   Genes: Rahaq_1282 or Rahaq_4165 or Rahaq_1882